CRISPR-Cas system in Algoriphagus sanaruensis M8-2

Genome GCF_001593605.1 (Bacteroidota); 1 of 46 orthologous groups present.

- Cas6, CRISPR/Cas system endoribonuclease Cas6, RAMP superfamily (COG1583): AO498_RS13320 (WP_067548587.1, 296 aa)
Not found in this genome: Cas3 (COG1203), Csm5 (COG1332), Cmr4 (COG1336), Csm3 (COG1337), Cas2 (COG1343), Cas10 (COG1353), Cmr1 (COG1367), Csm2 (COG1421), Cas4 (COG1468), Csx1 (COG1517), Cas1 (COG1518), Csm4 (COG1567), Cmr6 (COG1604), Cas5 (COG1688), Cmr3 (COG1769), Cas7 (COG1857), Cas3 (COG2254), Cmr5 (COG3337), Csa3 (COG3415), Cas9 (COG3513), Cas7 (COG3649), Csm6 (COG4006), Cas4 (COG4343), Cas6a (COG5551), Cas10d (COG5930), Cas12a (COG5931), Cas3f (COG5932), Cas5f (COG5933), Cas6e (COG5934), Cas6f (COG5935), Cas7f (COG5936), Cas8a4 (COG5937), Cas8b1 (COG5938), Cas8b2 (COG5939), Cas8b3 (COG5940), Cas8c (COG5941), Cas8e (COG5942), Cas8f (COG5943), Cas8g1 (COG5944), Csb1gr7 (COG5945), Csb5gr5 (COG5946), Csc1gr5 (COG5947), Csc2gr7 (COG5948), Cse2gr11 (COG5949), Csx10gr5 (COG5950)
